Selenocompound metabolism - Parafrankia sp. EAN1pec
KEGG pathway fre00450
Organism: Parafrankia sp. EAN1pec (Prokaryotes > Bacteria > Actinomycetota > Parafrankia)
Projected from a reference pathway through KEGG orthologs, so not all of it need apply to this organism.
Class: Metabolism > Metabolism of other amino acids

[Reactions]
  L-Selenocysteine => L-Alanine + Hydrogen selenide. L-Selenocysteine + Reduced acceptor <=> Hydrogen selenide + L-Alanine + Acceptor (R03599, EC 4.4.1.16). Catalysed by cysteine desulfurase / selenocysteine lyase: Franean1_2089.
  L-Seryl-tRNA(Sec) + Selenophosphoric acid => L-Selenocysteinyl-tRNA(Sec). L-Seryl-tRNA(Sec) + Selenophosphoric acid <=> L-Selenocysteinyl-tRNA(Sec) + Orthophosphate (R08219, EC 2.9.1.1). Catalysed by L-seryl-tRNA(Ser) seleniumtransferase: Franean1_6183.
  Selenate => Adenylyl selenate. ATP + Selenate <=> Diphosphate + Adenylyl selenate (R04929, EC 2.7.7.4). Catalysed by bifunctional enzyme CysN/CysC: Franean1_4225, Franean1_6392; sulfate adenylyltransferase subunit 2: Franean1_4226, Franean1_6393; sulfate adenylyltransferase: Franean1_5171.
  L-Selenocysteine => L-Selenocystathionine. O-Phosphorylhomoserine + L-Selenocysteine <=> L-Selenocystathionine + Orthophosphate (R04944, EC 2.5.1.48). Catalysed by cystathionine gamma-synthase: Franean1_6425.
  L-Selenocystathionine => Selenohomocysteine. L-Selenocystathionine + H2O <=> Selenohomocysteine + Ammonia + Pyruvate (R04941, EC 4.4.1.13). Catalysed by cysteine-S-conjugate beta-lyase: Franean1_6328.
  Selenohomocysteine => L-Selenomethionine. Selenohomocysteine + 5-Methyltetrahydropteroyltri-L-glutamate <=> L-Selenomethionine + Tetrahydropteroyltri-L-glutamate (R09365, EC 2.1.1.13, 2.1.1.14). Catalysed by 5-methyltetrahydrofolate--homocysteine methyltransferase: Franean1_1643; 5-methyltetrahydropteroyltriglutamate--homocysteine methyltransferase: Franean1_3540.
  L-Selenomethionine => Selenomethionyl-tRNA(Met). ATP + L-Selenomethionine + tRNA(Met) <=> AMP + Diphosphate + Selenomethionyl-tRNA(Met) (R04773, EC 6.1.1.10). Catalysed by methionyl-tRNA synthetase: Franean1_5898.
  L-Selenocysteine => L-Selenocystathionine. O-Succinyl-L-homoserine + L-Selenocysteine <=> L-Selenocystathionine + Succinate (R04946, EC 2.5.1.48). Catalysed by cystathionine gamma-synthase: Franean1_6425.
  Selenite => Hydrogen selenide. Hydrogen selenide + 3 NADP+ + 3 H2O <=> Selenite + 3 NADPH + 5 H+ (R03596, EC 1.8.1.9). Catalysed by thioredoxin reductase (NADPH): Franean1_2259, Franean1_7328.
  Methylselenic acid => Methaneselenol. 2 NADPH + 2 H+ + Methylselenic acid <=> 2 NADP+ + 2 H2O + Methaneselenol (R09372, EC 1.8.1.9). Catalysed by thioredoxin reductase (NADPH): Franean1_2259, Franean1_7328.
